Glycine biosynthesis in Lachnospira eligens ATCC 27750

Class: Amino-acid biosynthesis. Proteins placed by automatic annotation (unreviewed entries).

Sub-pathway: glycine from L-serine
Step 1 of 1: glycine hydroxymethyltransferase (EC 2.1.2.1). Genes: glyA (EUBELI_00581, C4Z4B0)
  (6R)-5,10-methylene-5,6,7,8-tetrahydrofolate + glycine + H2O = (6S)-5,6,7,8-tetrahydrofolate + L-serine [RHEA:15481]
